Organism: Chrysemys picta bellii. Proteins placed by automatic annotation (unreviewed entries).

Sub-pathway: (R)-noradrenaline from dopamine
Step 1 of 1: dopamine beta-monooxygenase (EC 1.14.17.1). Genes: DBH (A0A8C3I8F0)
  dopamine + 2 L-ascorbate + O2 = (R)-noradrenaline + 2 monodehydro-L-ascorbate radical + H2O [RHEA:19117]

Pathway: (R)-noradrenaline biosynthesis (catecholamine biosynthesis) in Chrysemys picta bellii.
